Fatty Acid Metabolism in Tepidibacter thalassicus DSM 15285
Subsystem of EMBL GEMs Tepidibacter thalassicus DSM 15285, a genome-scale metabolic model of Tepidibacter thalassicus DSM 15285. It holds 3 reactions.
The model file names no subsystems; reactions are grouped by the subsystem or pathway that their identifiers have in BiGG, VMH, KEGG or MetaCyc, so a group may be only a fragment of its pathway.

- ATP + 9 CoA + 7 FAD + 8 H2O + 8 NAD+ + Octadecenoate (n-C18:1) => 9 Acetyl-CoA + AMP + 7 FADH2 + 8 H+ + 8 NADH + Diphosphate in the cytosol. FAO10, no gene assigned.
- ATP + 9 CoA + 8 FAD + 8 H2O + 8 NAD+ + Octadecanoate (n-C18:0) => 9 Acetyl-CoA + AMP + 8 FADH2 + 8 H+ + 8 NADH + Diphosphate in the cytosol. Fatty acid oxidation (octadecanoate), no gene assigned.
- 3 H+ + Malonyl-CoA + 2 NADPH + Octadecanoate (n-C18:0) => CO2 + CoA + H2O + 2 NADP+ + Arachidic acid in the cytosol. FAS200, no gene assigned.